Organism: Lotus japonicus
Source: MapMan bin assignment (MapMan store resource 543)

Genes assigned to this bin (1):
- lotjagi4g1v0017900

MapMan bin: Lipid metabolism > sphingolipid metabolism > ceramide biosynthesis > serine C-palmitoyltransferase activity > serine C-palmitoyltransferase complex > catalytic subunit LCB2
Identifier: 5.4.1.1.1.2
Parent bin: Lipid metabolism > sphingolipid metabolism > ceramide biosynthesis > serine C-palmitoyltransferase activity > serine C-palmitoyltransferase complex
